Organism: Actinacidiphila glaucinigra. Proteins placed by automatic annotation (unreviewed entries).

Sub-pathway: phenylpyruvate from prephenate
Step 1 of 1: prephenate dehydratase (EC 4.2.1.51). Genes: SAMN05216252_109170 (A0A239HZ45), SAMN05216252_110175 (A0A239IIA8)
  prephenate + H(+) = 3-phenylpyruvate + CO2 + H2O [RHEA:21648]

Pathway: L-phenylalanine biosynthesis (amino-acid biosynthesis) in Actinacidiphila glaucinigra.
